Polyunsaturated fatty acid biosynthesis in Nestor notabilis

Class: Lipid metabolism. Proteins placed by automatic annotation (unreviewed entries).

Member: very-long-chain 3-oxoacyl-CoA synthase (EC 2.3.1.199). Genes: ELOVL5 (N333_11485, A0A091RVE0)
  a very-long-chain acyl-CoA + malonyl-CoA + H(+) = a very-long-chain 3-oxoacyl-CoA + CO2 + CoA [RHEA:32727]
  (5Z,8Z,11Z,14Z)-eicosatetraenoyl-CoA + malonyl-CoA + H(+) = (7Z,10Z,13Z,16Z)-3-oxodocosatetraenoyl-CoA + CO2 + CoA [RHEA:36475]
  (9Z,12Z,15Z)-octadecatrienoyl-CoA + malonyl-CoA + H(+) = (11Z,14Z,17Z)-3-oxoeicosatrienoyl-CoA + CO2 + CoA [RHEA:36523]
  (9Z,12Z)-octadecadienoyl-CoA + malonyl-CoA + H(+) = (11Z,14Z)-3-oxoicosa-11,14-dienoyl-CoA + CO2 + CoA [RHEA:36503]
  (9Z)-octadecenoyl-CoA + malonyl-CoA + H(+) = 3-oxo-(11Z)-eicosenoyl-CoA + CO2 + CoA [RHEA:36511]
  (6Z,9Z,12Z,15Z)-octadecatetraenoyl-CoA + malonyl-CoA + H(+) = 3-oxo-(8Z,11Z,14Z,17Z)-eicosatetraenoyl-CoA + CO2 + CoA [RHEA:35391]
  (6Z,9Z,12Z)-octadecatrienoyl-CoA + malonyl-CoA + H(+) = 3-oxo-(8Z,11Z,14Z)-eicosatrienoyl-CoA + CO2 + CoA [RHEA:35379]
  (9Z)-hexadecenoyl-CoA + malonyl-CoA + H(+) = 3-oxo-(11Z)-octadecenoyl-CoA + CO2 + CoA [RHEA:39675]
  (11Z)-octadecenoyl-CoA + malonyl-CoA + H(+) = 3-oxo-(13Z)-eicosenoyl-CoA + CO2 + CoA [RHEA:39679]
